S-adenosyl-L-methionine biosynthesis in Rhodothalassium salexigens DSM 2132

Class: Amino-acid biosynthesis. Proteins placed by automatic annotation (unreviewed entries).

Sub-pathway: S-adenosyl-L-methionine from L-methionine
Step 1 of 1: methionine adenosyltransferase (EC 2.5.1.6). Genes: metK (EV659_10461, A0A4R2PLY0)
  L-methionine + ATP + H2O = S-adenosyl-L-methionine + phosphate + diphosphate [RHEA:21080]
